Carbamoyl phosphate degradation in Enterococcus plantarum

Class: Metabolic intermediate metabolism. Proteins placed by automatic annotation (unreviewed entries).

Sub-pathway: CO(2) and NH(3) from carbamoyl phosphate
Step 1 of 1: carbamate kinase (EC 2.7.2.2). Genes: arcC (CI088_15480, A0A2W3YS90)
  hydrogencarbonate + NH4(+) + ATP = carbamoyl phosphate + ADP + H2O + H(+) [RHEA:10152]
